protein N-glycosylation initial phase (eukaryotic) in Halopteris paniculata
Subsystem of phaeogem Halopteris paniculata, a genome-scale metabolic model of Halopteris paniculata. It holds 15 reactions and 36 genes.

reaction | equation | compartment | EC | gene rule | PMID
2.4.1.117-RXN: UDP-glucose dolichyl-phosphate glucosyltransferase | UDP-α-D-glucose + a dolichyl phosphate -> a dolichyl β-D-glucosyl phosphate + UDP | cytosol | - | (H_paniculata_contig668_14565_1) or (H_paniculata_contig5445_12901_1) | -
RXN-5470: ALG6 | a dolichyl β-D-glucosyl phosphate + α-D-Man-(1→2)-α-D-Man-(1→2)-α-D-Man-(1→3)-[α-D-Man-(1→2)-α-D-Man-(1→3)-[α-D-Man-(1→2)-α-D-Man-(1→6)]-α-D-Man-(1→6)]-β-D-Man-(1→4)-β-D-GlcNAc-(1→4)-α-D-GlcNAc-diphosphodolichol -> α-D-Glc-(1→3)-α-D-Man-(1→2)-α-D-Man-(1→2)-α-D-Man-(1→3)-[α-D-Man-(1→2)-α-D-Man-(1→3)-[α-D-Man-(1→2)-α-D-Man-(1→6)]-α-D-Man-(1→6)]-β-D-Man-(1→4)-β-D-GlcNAc-(1→4)-α-D-GlcNAc-diphosphodolichol + a dolichyl phosphate + H+ | cytosol | - | H_paniculata_contig8790_16702_1 | -
2.4.1.83-RXN: dolichyl-phosphate beta-D-mannosyltransferase | GDP-α-D-mannose + a dolichyl phosphate -> a dolichyl β-D-mannosyl phosphate + GDP | cytosol | - | (H_paniculata_contig1189_1207_1) or (H_paniculata_contig941_17172_1) or (H_paniculata_contig5445_12901_1) or (H_paniculata_contig9171_16981_1) | -
RXN-5466: ALG3 | a dolichyl β-D-mannosyl phosphate + α-D-Man-(1→2)-α-D-Man-(1→2)-α-D-Man-(1→3)-[α-D-Man-(1→6)]-β-D-Man-(1→4)-β-D-GlcNAc-(1→4)-α-D-GlcNAc-diphosphodolichol -> α-D-Man-(1→2)-α-D-Man-(1→2)-α-D-Man-(1→3)-[α-D-Man-(1→3)-α-D-Man-(1→6)]-β-D-Man-(1→4)-β-D-GlcNAc-(1→4)-α-D-GlcNAc-diphosphodolichol + a dolichyl phosphate + H+ | cytosol | - | (H_paniculata_contig1289_1812_1) or (H_paniculata_contig33602_8997_1) or (H_paniculata_contig33602_8997_1 and H_paniculata_contig12424_1521_1) | -
RXN-5467: ALG9 | a dolichyl β-D-mannosyl phosphate + α-D-Man-(1→2)-α-D-Man-(1→2)-α-D-Man-(1→3)-[α-D-Man-(1→3)-α-D-Man-(1→6)]-β-D-Man-(1→4)-β-D-GlcNAc-(1→4)-α-D-GlcNAc-diphosphodolichol -> α-D-Man-(1→2)-α-D-Man-(1→2)-α-D-Man-(1→3)-[α-D-Man-(1→2)-α-D-Man-(1→3)-α-D-Man-(1→6)]-β-D-Man-(1→4)-β-D-GlcNAc-(1→4)-α-D-GlcNAc-diphosphodolichol + a dolichyl phosphate + H+ | cytosol | - | H_paniculata_contig6460_14286_1 | -
RXN-5468: ALG12 | a dolichyl β-D-mannosyl phosphate + α-D-Man-(1→2)-α-D-Man-(1→2)-α-D-Man-(1→3)-[α-D-Man-(1→2)-α-D-Man-(1→3)-α-D-Man-(1→6)]-β-D-Man-(1→4)-β-D-GlcNAc-(1→4)-α-D-GlcNAc-diphosphodolichol -> α-D-Man-a-(1→2)-α-D-Man-(1→2)-α-D-Man-(1→3)-[α-D-Man-(1→2)-α-D-Man-(1→3)-[α-D-Man-(1→6)]-α-D-Man-(1→6)]-β-D-Man-(1→4)-β-D-GlcNAc-(1→4)-α-D-GlcNAc-diphosphodolichol + a dolichyl phosphate + H+ | cytosol | - | H_paniculata_contig3373_9014_1 | -
RXN-5469: ALG9 | α-D-Man-a-(1→2)-α-D-Man-(1→2)-α-D-Man-(1→3)-[α-D-Man-(1→2)-α-D-Man-(1→3)-[α-D-Man-(1→6)]-α-D-Man-(1→6)]-β-D-Man-(1→4)-β-D-GlcNAc-(1→4)-α-D-GlcNAc-diphosphodolichol + a dolichyl β-D-mannosyl phosphate -> α-D-Man-(1→2)-α-D-Man-(1→2)-α-D-Man-(1→3)-[α-D-Man-(1→2)-α-D-Man-(1→3)-[α-D-Man-(1→2)-α-D-Man-(1→6)]-α-D-Man-(1→6)]-β-D-Man-(1→4)-β-D-GlcNAc-(1→4)-α-D-GlcNAc-diphosphodolichol + a dolichyl phosphate + H+ | cytosol | - | H_paniculata_contig6460_14286_1 | -
2.7.8.15-RXN | UDP-N-acetyl-α-D-glucosamine + a dolichyl phosphate -> UMP + N-acetyl-α-D-glucosaminyl-diphosphodolichol | cytosol | - | (H_paniculata_contig15374_3153_1 and H_paniculata_contig3235_8713_1) or (H_paniculata_contig5431_12881_1) or (H_paniculata_contig1394_2411_1) | -
2.4.1.141-RXN: N,N'-diacetylchitobiosylpyrophosphoryldolichol synthase | N-acetyl-α-D-glucosaminyl-diphosphodolichol + UDP-N-acetyl-α-D-glucosamine -> N-acetyl-β-D-glucosaminyl-(1→4)-N-acetyl-α-D-glucosaminyl-diphosphodolichol + H+ + UDP | cytosol | - | (H_paniculata_contig1338_2112_1) or (H_paniculata_contig196_4976_1) or (H_paniculata_contig701_14960_1) | -
2.4.1.142-RXN: GDP-mannose-dolichol diphosphochitobiose mannosyltransferase | GDP-α-D-mannose + N-acetyl-β-D-glucosaminyl-(1→4)-N-acetyl-α-D-glucosaminyl-diphosphodolichol -> β-D-Man-(1→4)-β-D-GlcNAc-(1→4)-α-D-GlcNAc-diphosphodolichol + GDP + H+ | cytosol | - | H_paniculata_contig1031_206_1 | -
RXN-5462: ALG2 (gene name, ambiguous) | GDP-α-D-mannose + β-D-Man-(1→4)-β-D-GlcNAc-(1→4)-α-D-GlcNAc-diphosphodolichol -> α-D-Man-(1→3)-β-D-Man-(1→4)-β-D-GlcNAc-(1→4)-α-D-GlcNAc-diphosphodolichol + GDP + H+ | cytosol | - | (H_paniculata_contig1026_174_1) or (H_paniculata_contig19153_4807_1) or (H_paniculata_contig1793_4309_1) or (H_paniculata_contig1026_174_1 and H_paniculata_contig4886_12027_1) or (H_paniculata_contig4886_12027_1) | -
RXN-5463: ALG2 (gene name, ambiguous) | α-D-Man-(1→3)-β-D-Man-(1→4)-β-D-GlcNAc-(1→4)-α-D-GlcNAc-diphosphodolichol + GDP-α-D-mannose -> α-D-Man-(1→3)-[α-D-Man-(1→6)]-α-D-Man-(1→4)-β-D-GlcNAc-(1→4)-α-D-GlcNAc-diphosphodolichol + H+ + GDP | cytosol | - | (H_paniculata_contig1793_4309_1) or (H_paniculata_contig19153_4807_1) or (H_paniculata_contig1026_174_1) or (H_paniculata_contig1026_174_1 and H_paniculata_contig4886_12027_1) or (H_paniculata_contig4886_12027_1) | -
RXN-5464: ALG11 | 2 GDP-α-D-mannose + α-D-Man-(1→3)-[α-D-Man-(1→6)]-α-D-Man-(1→4)-β-D-GlcNAc-(1→4)-α-D-GlcNAc-diphosphodolichol -> α-D-Man-(1→2)-α-D-Man-(1→2)-α-D-Man-(1→3)-[α-D-Man-(1→6)]-β-D-Man-(1→4)-β-D-GlcNAc-(1→4)-α-D-GlcNAc-diphosphodolichol + 2 GDP + 2 H+ | cytosol | - | (H_paniculata_contig6460_14286_1) or (H_paniculata_contig1737_4094_1) | -
RXN-5472: dolichyl-phosphate-glucose-glycolipid alpha-glucosyltransferase | a dolichyl β-D-glucosyl phosphate + α-D-Glc-(1→3)-α-D-Glc-(1→3)-α-D-Man-(1→2)-α-D-Man-(1→2)-α-D-Man-(1→3)-[α-D-Man-(1→2)-α-D-Man-(1→3)-[α-D-Man-(1→2)-α-D-Man-(1→6)]-α-D-Man-(1→6)]-β-D-Man-(1→4)-β-D-GlcNAc-(1→4)-α-D-GlcNAc-diphosphodolichol -> α-D-Glc-(1→2)-α-D-Glc-(1→3)-α-D-Glc-(1→3)-α-D-Man-(1→2)-α-D-Man-(1→2)-α-D-Man-(1→3)-[α-D-Man-(1→2)-α-D-Man-(1→3)-[α-D-Man-(1→2)-α-D-Man-(1→6)]-α-D-Man-(1→6)]-β-D-Man-(1→4)-β-D-GlcNAc-(1→4)-α-D-GlcNAc-diphosphodolichol + a dolichyl phosphate + H+ | cytosol | - | (H_paniculata_contig10269_183_1) or (H_paniculata_contig8790_16702_1) | -
2.4.1.119-RXN | α-D-Glc-(1→2)-α-D-Glc-(1→3)-α-D-Glc-(1→3)-α-D-Man-(1→2)-α-D-Man-(1→2)-α-D-Man-(1→3)-[α-D-Man-(1→2)-α-D-Man-(1→3)-[α-D-Man-(1→2)-α-D-Man-(1→6)]-α-D-Man-(1→6)]-β-D-Man-(1→4)-β-D-GlcNAc-(1→4)-α-D-GlcNAc-diphosphodolichol + a [protein]-L-asparagine -> a dolichyl diphosphate + Glc3Man9(GlcNAc)2-[protein] + H+ | cytosol | - | (H_paniculata_contig2694_7370_1) or (H_paniculata_contig1758_4181_1) or (H_paniculata_contig21359_5611_1) or (H_paniculata_contig6479_14305_1) or (H_paniculata_contig7282_15257_1) or (H_paniculata_contig13410_2130_1) or (H_paniculata_contig1421_2561_1) or (H_paniculata_contig7843_15869_1) or (H_paniculata_contig2475_6713_1 and H_paniculata_contig2475_6715_1) or (H_paniculata_contig28822_7855_1) | -

Genes: H_paniculata_contig668_14565_1, H_paniculata_contig5445_12901_1, H_paniculata_contig2694_7370_1, H_paniculata_contig1758_4181_1, H_paniculata_contig21359_5611_1, H_paniculata_contig6479_14305_1, H_paniculata_contig7282_15257_1, H_paniculata_contig13410_2130_1, H_paniculata_contig1421_2561_1, H_paniculata_contig7843_15869_1, H_paniculata_contig2475_6713_1, H_paniculata_contig2475_6715_1, H_paniculata_contig28822_7855_1, H_paniculata_contig1338_2112_1, H_paniculata_contig196_4976_1, H_paniculata_contig701_14960_1, H_paniculata_contig1031_206_1, H_paniculata_contig1189_1207_1, H_paniculata_contig941_17172_1, H_paniculata_contig9171_16981_1, H_paniculata_contig15374_3153_1, H_paniculata_contig3235_8713_1, H_paniculata_contig5431_12881_1, H_paniculata_contig1394_2411_1, H_paniculata_contig1026_174_1, H_paniculata_contig19153_4807_1, H_paniculata_contig1793_4309_1, H_paniculata_contig4886_12027_1, H_paniculata_contig6460_14286_1, H_paniculata_contig1737_4094_1, H_paniculata_contig1289_1812_1, H_paniculata_contig33602_8997_1, H_paniculata_contig12424_1521_1, H_paniculata_contig3373_9014_1, H_paniculata_contig8790_16702_1, H_paniculata_contig10269_183_1